Organism: Serilophus lunatus. Proteins placed by automatic annotation (unreviewed entries).

Other members. Genes: Pisd (SERLUN_R01801, A0A7L1CUB3), Pcyt2 (SERLUN_R04772, A0A7L1CZK7)

Pathway: phosphatidylethanolamine biosynthesis (phospholipid metabolism) in Serilophus lunatus.
